Lipoprotein biosynthesis (N-acyl transfer) in Actinoplanes digitatis

Class: Protein modification. Proteins placed by automatic annotation (unreviewed entries).

Member: apolipoprotein N-acyltransferase (EC 2.3.1.269). Genes: lnt (BJ971_003803, A0A7W7HYQ4)
  N-terminal S-1,2-diacyl-sn-glyceryl-L-cysteinyl-[lipoprotein] + a glycerophospholipid = N-acyl-S-1,2-diacyl-sn-glyceryl-L-cysteinyl-[lipoprotein] + a 2-acyl-sn-glycero-3-phospholipid + H(+) [RHEA:48228]
